A KEGG organism pathway
Organism: Leptospira noguchii (Prokaryotes > Bacteria > Spirochaetota > Leptospira)
Genes are placed on KEGG's reference pathway by orthology. The organism may not use every step.

## Reactions
- (2R)-3-Sulfolactate <=> 3-Sulfopyruvate. (2R)-3-Sulfolactate + NAD+ <=> 3-Sulfopyruvate + NADH + H+ (R07136, EC 1.1.1.37). Catalysed by malate dehydrogenase: MAL08_09555.

## Other genes on the map
- MAL08_05615: alpha-glucosidase [K15922; EC 3.2.1.199]

Name of this pathway: Sulfoquinovose metabolism - Leptospira noguchii
KEGG pathway lno00566
